Glyoxylate and dicarboxylate metabolism in Chitinimonas taiwanensis DSM 18899
Subsystem of EMBL GEMs Chitinimonas taiwanensis DSM 18899, a genome-scale metabolic model of Chitinimonas taiwanensis DSM 18899. It holds 3 reactions and 2 genes.
The model file names no subsystems; reactions are grouped by the subsystem or pathway that their identifiers have in BiGG, VMH, KEGG or MetaCyc, so a group may be only a fragment of its pathway.

1. Glycolate oxidase (GLYCTO1), EC 1.1.3.15
   Glycolate + O2 -> Glyoxylate + Hydrogen peroxide  (cytosol)
   Genes: WP_072428866.1

2. Glyoxylate oxidase (GLXO1)
   Glyoxylate + H2O + NAD+ -> 2 H+ + NADH + Oxalate  (cytosol)
   Genes: WP_072428788.1

3. Serine-glyoxilate aminotransferase (SPT_syn), EC 2.6.1.45
   Glyoxylate + L-Serine <-> Glycine + Hydroxypyruvate  (cytosol)